Organism: Glycine max
Source: MapMan bin assignment (PLAZA 5.0)

Genes assigned to this bin (2):
- LOC100778326 (DENN domain and WD repeat-containing protein SCD1)
- LOC100818305 (DENN domain and WD repeat-containing protein SCD1)

MapMan bin: Vesicle trafficking > exocytic trafficking > exocytosis regulation > Exocyst-associated SCD complex > component SCD1
Identifier: 22.5.2.1.1
Parent bin: Vesicle trafficking > exocytic trafficking > exocytosis regulation > Exocyst-associated SCD complex
